C5-Branched dibasic acid metabolism - Formosa bonchosmolovskayae
KEGG pathway fbh00660
Organism: Formosa bonchosmolovskayae (Prokaryotes > Bacteria > Bacteroidota > Formosa)
Genes are placed on KEGG's reference pathway by orthology. The organism may not use every step.
Only part of this genome's gene assignments is listed here.
Class: Metabolism > Carbohydrate metabolism

Reactions:
* Itaconate <=> Itaconyl-CoA. ATP + Itaconate + CoA <=> ADP + Orthophosphate + Itaconyl-CoA (R02404, EC 6.2.1.5). Catalysed by succinyl-CoA synthetase alpha subunit: sucD (ACKC83_14805); succinyl-CoA synthetase beta subunit: sucC (ACKC83_09365).
